A KEGG organism pathway
Organism: Bacillus selenitireducens (Prokaryotes > Bacteria > Bacilli > Salisediminibacterium)
The steps and any description are KEGG's general ones. This genome's genes are matched to them by orthology.

Genes:
  Bsel_0056: transcription-repair coupling factor [K03723; EC 5.6.2.4]
  Bsel_1086: excinuclease ABC, A subunit [K03701]
  Bsel_1085: excinuclease ABC, B subunit [K03702]
  Bsel_1398: excinuclease ABC, C subunit [K03703]
  Bsel_0740: ATP-dependent DNA helicase PcrA [K03657; EC 5.6.2.4]
  Bsel_2881: Superfamily I DNA and RNA helicase-like protein [K03657; EC 5.6.2.4]
  Bsel_1359: DNA polymerase I [K02335; EC 2.7.7.7]
  Bsel_0741: DNA ligase, NAD-dependent [K01972; EC 6.5.1.2]

Name of this pathway: Nucleotide excision repair - Bacillus selenitireducens
KEGG pathway bse03420
Class: Genetic Information Processing > Replication and repair

Nucleotide excision repair (NER) is a mechanism to recognize and repair bulky DNA damage caused by compounds, environmental carcinogens, and exposure to UV-light. In humans hereditary defects in the NER pathway are linked to at least three diseases: xeroderma pigmentosum (XP), Cockayne syndrome (CS), and trichothiodystrophy (TTD). The repair of damaged DNA involves at least 30 polypeptides within two different sub-pathways of NER known as transcription-coupled repair (TCR-NER) and global genome repair (GGR-NER). TCR refers to the expedited repair of lesions located in the actively transcribed strand of genes by RNA polymerase II (RNAP II). In GGR-NER the first step of damage recognition involves XPC-hHR23B complex together with XPE complex (in prokaryotes, uvrAB complex). The following steps of GGR-NER and TCR-NER are similar.
